Organism: Punica granatum
Source: MapMan bin assignment (PLAZA 5.0)

Genes assigned to this bin (3):
- PGR102G1567
- PGR102G1677
- PGR102G1711

MapMan bin: External stimuli response > pathogen > effector-triggered immunity (ETI) network > TNL-mediated effector-triggered immunity > regulatory protein (NRG)
Identifier: 26.9.2.1.3
Parent bin: External stimuli response > pathogen > effector-triggered immunity (ETI) network > TNL-mediated effector-triggered immunity
